A KEGG organism pathway
Organism: Condylostylus longicornis (Eukaryotes > Animals > Insects > Diptera)
Projected from a reference pathway through KEGG orthologs, so not all of it need apply to this organism.

Reaction sequence 1 (genes listed for only part of it):
(1) L-Tryptophan => 5-Hydroxy-L-tryptophan. Tetrahydrobiopterin + L-Tryptophan + Oxygen <=> 5-Hydroxy-L-tryptophan + Dihydrobiopterin + H2O (R01814, EC 1.14.16.4). Catalysed by tryptophan 5-monooxygenase: Trhn (129613820).
(2) 5-Hydroxy-L-tryptophan => Serotonin. 5-Hydroxy-L-tryptophan <=> Serotonin + CO2 (R02701, EC 4.1.1.28). Catalysed by aromatic-L-amino-acid/L-tryptophan decarboxylase: 129608867, 129612370.
(3) Serotonin => N-Acetylserotonin. Acetyl-CoA + Serotonin <=> CoA + N-Acetylserotonin (R02911, EC 2.3.1.87). Catalysed by arylalkylamine N-acetyltransferase: 129608762, 129612152, 129612400, 129612611, 129612809.
(4) N-Acetylserotonin => Melatonin. Reaction R03130. No gene is listed for this step.

Further reactions:
  L-Tryptophan => L-Formylkynurenine. L-Tryptophan + Oxygen <=> L-Formylkynurenine (R00678, EC 1.13.11.11). Catalysed by tryptophan 2,3-dioxygenase: vermilion (129615536).
  L-Formylkynurenine => L-Kynurenine. L-Formylkynurenine + H2O <=> Formate + L-Kynurenine (R01959, EC 3.5.1.9). Catalysed by arylformamidase: 129616480.
  L-Kynurenine => 3-Hydroxy-L-kynurenine. L-Kynurenine + Oxygen + NADPH + H+ <=> 3-Hydroxy-L-kynurenine + NADP+ + H2O (R01960, EC 1.14.13.9). Catalysed by kynurenine 3-monooxygenase: cn (129607272).
  L-Tryptophan => Tryptamine. L-Tryptophan <=> Tryptamine + CO2 (R00685, EC 4.1.1.105, 4.1.1.28). Catalysed by aromatic-L-amino-acid/L-tryptophan decarboxylase: 129608867, 129612370.
  3-Hydroxyanthranilate => Cinnavalininate. 2 3-Hydroxyanthranilate + 4 Oxygen <=> Cinnavalininate + 2 Superoxide + 2 Hydrogen peroxide + 2 H+ (R02670, EC 1.11.1.6). Catalysed by catalase: 129610474, 129617772.
  Indole-3-acetaldehyde => Indole-3-acetate. Indole-3-acetaldehyde + NAD+ + H2O <=> Indole-3-acetate + NADH + H+ (R02678, EC 1.2.1.3). Catalysed by aldehyde dehydrogenase (NAD+): Aldh (129609008), 129612227; aldehyde dehydrogenase family 7 member A1: Aldh7A1 (129605247).
  Formylanthranilate => Anthranilate. Formylanthranilate + H2O <=> Formate + Anthranilate (R00988, EC 3.5.1.9). Catalysed by arylformamidase: 129616480.
  L-Kynurenine => 4-(2-Aminophenyl)-2,4-dioxobutanoate. L-Kynurenine + 2-Oxoglutarate <=> 4-(2-Aminophenyl)-2,4-dioxobutanoate + L-Glutamate (R01956, EC 2.6.1.7). Catalysed by kynurenine---oxoglutarate transaminase / cysteine-S-conjugate beta-lyase / glutamine---phenylpyruvate transaminase: Kyat (129614026).
  3-Hydroxy-L-kynurenine => 4-(2-Amino-3-hydroxyphenyl)-2,4-dioxobutanoate. 3-Hydroxy-L-kynurenine + 2-Oxoglutarate <=> 4-(2-Amino-3-hydroxyphenyl)-2,4-dioxobutanoate + L-Glutamate (R04171, EC 2.6.1.7). Catalysed by kynurenine---oxoglutarate transaminase / cysteine-S-conjugate beta-lyase / glutamine---phenylpyruvate transaminase: Kyat.
  3-Hydroxykynurenamine => 4,8-Dihydroxyquinoline. 3-Hydroxykynurenamine + Oxygen <=> 4,8-Dihydroxyquinoline + Ammonia + Hydrogen peroxide (R04907, EC 1.4.3.4). Catalysed by monoamine oxidase: shps (129607044).
  2-Oxoadipate => Glutaryl-CoA. 2-Oxoadipate + CoA + NAD+ <=> Glutaryl-CoA + CO2 + NADH + H+ (R01933, EC 1.2.1.-). Catalysed by dihydrolipoyl dehydrogenase: 129610177; 2-oxoglutarate dehydrogenase E2 component (dihydrolipoamide succinyltransferase): 129616201; 2-oxoadipate dehydrogenase E1 component: 129611828.
  Glutaryl-CoA => Crotonoyl-CoA. Glutaryl-CoA + Electron-transferring flavoprotein <=> Crotonoyl-CoA + Reduced electron-transferring flavoprotein + CO2 (R02488, EC 1.3.8.6). Catalysed by glutaryl-CoA dehydrogenase: 129615020.
  Crotonoyl-CoA => (S)-3-Hydroxybutanoyl-CoA. (S)-3-Hydroxybutanoyl-CoA <=> Crotonoyl-CoA + H2O (R03026, EC 4.2.1.17). Catalysed by enoyl-CoA hydratase: Echs1 (129606255); enoyl-CoA hydratase / long-chain 3-hydroxyacyl-CoA dehydrogenase: Mtpalpha (129615133).
  (S)-3-Hydroxybutanoyl-CoA => Acetoacetyl-CoA. (S)-3-Hydroxybutanoyl-CoA + NAD+ <=> Acetoacetyl-CoA + NADH + H+ (R01975, EC 1.1.1.35). Catalysed by 3-hydroxyacyl-CoA dehydrogenase: 129613335.
  Acetoacetyl-CoA => Acetyl-CoA. 2 Acetyl-CoA <=> CoA + Acetoacetyl-CoA (R00238, EC 2.3.1.9). Catalysed by acetyl-CoA C-acetyltransferase: Acat1 (129606205), Acat2 (129606733).
  5-Hydroxy-N-formylkynurenine => 5-Hydroxykynurenine. 5-Hydroxy-N-formylkynurenine + H2O <=> 5-Hydroxykynurenine + Formate (R04911, EC 3.5.1.9). Catalysed by arylformamidase: 129616480.
  5-Hydroxykynurenine => 5-Hydroxykynurenamine. 5-Hydroxykynurenamine + CO2 <=> 5-Hydroxykynurenine (R04909, EC 4.1.1.28). Catalysed by aromatic-L-amino-acid/L-tryptophan decarboxylase: 129608867, 129612370.
  5-Hydroxykynurenamine => 4,6-Dihydroxyquinoline. 5-Hydroxykynurenamine + H2O + Oxygen <=> 4,6-Dihydroxyquinoline + Ammonia + Hydrogen peroxide + H2O (R04908, EC 1.4.3.4). Catalysed by monoamine oxidase: shps.
  Serotonin => 5-Hydroxyindoleacetaldehyde. Serotonin + H2O + Oxygen <=> 5-Hydroxyindoleacetaldehyde + Ammonia + Hydrogen peroxide (R02908, EC 1.4.3.4). Catalysed by monoamine oxidase: shps.
  5-Hydroxyindoleacetaldehyde => 5-Hydroxyindoleacetate. 5-Hydroxyindoleacetaldehyde + NAD+ + H2O <=> 5-Hydroxyindoleacetate + H+ + NADH (R04903, EC 1.2.1.3). Catalysed by aldehyde dehydrogenase (NAD+): Aldh, 129612227; aldehyde dehydrogenase family 7 member A1: Aldh7A1.
  Tryptamine => Indole-3-acetaldehyde. Tryptamine + H2O + Oxygen <=> Indole-3-acetaldehyde + Ammonia + Hydrogen peroxide (R02173, EC 1.4.3.4). Catalysed by monoamine oxidase: shps.

Name of this pathway: Tryptophan metabolism - Condylostylus longicornis
KEGG pathway clon00380
Class: Metabolism > Amino acid metabolism
